# ABC transporters - Halopseudomonas phragmitis
KEGG pathway ppha02010
Organism: Halopseudomonas phragmitis (Prokaryotes > Bacteria > other Gammaproteobacteria > Halopseudomonas)
Projected from a reference pathway through KEGG orthologs, so not all of it need apply to this organism.
Only part of this genome's gene assignments is listed here.
Class: Environmental Information Processing > Membrane transport

[Interactions and regulation (reference wiring, genes placed by orthology)]
  Nitrate/Nitrite/Cyanate is linked to BVH74_15395 [nrtA] (relation type not given).
  Teichoic acid is linked to BVH74_11145 [tagG] (relation type not given).
  Spermidine/Putrescine is linked to BVH74_13180 [potD] (relation type not given).
  L-Valine/L-Leucine/L-Isoleucine is linked to the complex of livG + livM + BVH74_13520 [livK] (relation type not given).
  D-Methionine is linked to BVH74_09085 [metQ] (relation type not given).
  Phospholipid is linked to BVH74_01015 [mlaC] (relation type not given).
  Fe(III)hydroxamate is linked to BVH74_15420 [fhuB] (relation type not given).
  Zinc cation is linked to the complex of BVH74_04250 [znuC] + BVH74_04240 [znuA] (relation type not given).

[Genes]
  livG (BVH74_09535): branched-chain amino acid transport system ATP-binding protein [K01995]
  livM (BVH74_09540): branched-chain amino acid transport system permease protein [K01998]
  BVH74_13520: branched-chain amino acid ABC transporter substrate-binding protein [K01999]
  BVH74_09085: methionine ABC transporter substrate-binding protein [K02073]
  BVH74_17400: macrolide ABC transporter permease/ATP-binding protein MacB [K05685; EC 7.6.2.-]
  BVH74_01015: toluene tolerance protein [K07323]
  BVH74_11145: teichoic acid transport system permease protein [K09692]
  BVH74_04240: zinc ABC transporter substrate-binding protein [K09815]
  BVH74_04250: zinc ABC transporter ATP-binding protein ZnuC [K09817; EC 7.2.2.20]
  BVH74_13180: spermidine/putrescine ABC transporter substrate-binding protein [K11069]
  BVH74_12320: ABC transporter substrate-binding protein [K13893]
  BVH74_12305: ABC transporter permease [K13895]
  BVH74_15395: bicarbonate-binding protein [K15576]
  BVH74_07555: sulfate transporter subunit [K23163]
  BVH74_15420: Fe3+-hydroxamate ABC transporter permease FhuB [K23228]
